Pathway: mitogen activated protein kinase signaling pathway
Species: Heterocephalus glaber
Database: Rat Genome Database Pathway Ontology annotations
Description: The mitogen-activated protein kinase pathway groups several serine/threonine protein kinase mediated cascades in response to a number of extracellular stimuli. A characteristic feature of these cascades is the presence of at least three kinases in series leading to the activation of a multifunctional MAP kinase.
Identifier: PW:0000007
Parent terms: is a signaling pathway; is a serine/threonine-specific kinase mediated signaling pathway
Child terms with annotated genes: the extracellular signal-regulated Raf/Mek/Erk signaling pathway (30); stress-regulated MAPK signaling pathway (68); altered mitogen activated protein kinase pathway (6); Erk5 MAPK signaling pathway (6)
Evidence codes: ISO sequence orthology

Genes annotated directly (4):
- Erbb2 (erb-b2 receptor tyrosine kinase 2): ISO PMID:16168116
- Pak1 (p21 (RAC1) activated kinase 1): ISO PMID:9779826
- Shc1 (SHC adaptor protein 1): ISO PMID:12837289
- Tsc2 (TSC complex subunit 2): ISO PMID:14612383

Further genes annotated to more specific terms (95):
- Adm (adrenomedullin)
- Araf (A-Raf proto-oncogene, serine/threonine kinase)
- Atm (ATM serine/threonine kinase)
- Bnip2 (BCL2 interacting protein 2)
- Braf (B-Raf proto-oncogene, serine/threonine kinase)
- Calm1 (calmodulin 1)
- Calm2 (calmodulin 2)
- Calm3 (calmodulin 3)
- Camk2b (calcium/calmodulin dependent protein kinase II beta)
- Ccm2 (CCM2 scaffold protein)
- Cdc42 (cell division cycle 42)
- Cdon (cell adhesion associated, oncogene regulated)
- Dlk1 (delta like non-canonical Notch ligand 1)
- Dusp10 (dual specificity phosphatase 10)
- Dusp16 (dual specificity phosphatase 16)
- Dusp19 (dual specificity phosphatase 19)
- Dusp6 (dual specificity phosphatase 6)
- Dusp8 (dual specificity phosphatase 8)
- Dusp9 (dual specificity phosphatase 9)
- Gadd45a (growth arrest and DNA damage inducible alpha)
- Gadd45b (growth arrest and DNA damage inducible beta)
- Gadd45g (growth arrest and DNA damage inducible gamma)
- Gper1 (G protein-coupled estrogen receptor 1)
- Hras (HRas proto-oncogene, GTPase)
- Irf1 (interferon regulatory factor 1)
- Kras (KRas proto-oncogene, GTPase)
- Ksr1 (kinase suppressor of ras 1)
- Ksr2 (kinase suppressor of ras 2)
- LOC101717182 (thioredoxin)
- Map2k1 (mitogen-activated protein kinase kinase 1)
- Map2k2 (mitogen-activated protein kinase kinase 2)
- Map2k3 (mitogen-activated protein kinase kinase 3)
- Map2k4 (mitogen-activated protein kinase kinase 4)
- Map2k5 (mitogen-activated protein kinase kinase 5)
- Map2k6 (mitogen-activated protein kinase kinase 6)
- Map2k7 (mitogen-activated protein kinase kinase 7)
- Map3k1 (mitogen-activated protein kinase kinase kinase 1)
- Map3k10 (mitogen-activated protein kinase kinase kinase 10)
- Map3k11 (mitogen-activated protein kinase kinase kinase 11)
- Map3k12 (mitogen-activated protein kinase kinase kinase 12)
- Map3k13 (mitogen-activated protein kinase kinase kinase 13)
- Map3k2 (mitogen-activated protein kinase kinase kinase 2)
- Map3k20 (mitogen-activated protein kinase kinase kinase 20)
- Map3k21 (mitogen-activated protein kinase kinase kinase 21)
- Map3k3 (mitogen-activated protein kinase kinase kinase 3)
- Map3k4 (mitogen-activated protein kinase kinase kinase 4)
- Map3k5 (mitogen-activated protein kinase kinase kinase 5)
- Map3k6 (mitogen-activated protein kinase kinase kinase 6)
- Map3k7 (mitogen-activated protein kinase kinase kinase 7)
- Map3k8 (mitogen-activated protein kinase kinase kinase 8)
- Map3k9 (mitogen-activated protein kinase kinase kinase 9)
- Mapk1 (mitogen-activated protein kinase 1)
- Mapk10 (mitogen-activated protein kinase 10)
- Mapk11 (mitogen-activated protein kinase 11)
- Mapk12 (mitogen-activated protein kinase 12)
- Mapk13 (mitogen-activated protein kinase 13)
- Mapk14 (mitogen-activated protein kinase 14)
- Mapk3 (mitogen-activated protein kinase 3)
- Mapk7 (mitogen-activated protein kinase 7)
- Mapk8 (mitogen-activated protein kinase 8)
- Mapk8ip1 (mitogen-activated protein kinase 8 interacting protein 1)
- Mapk8ip2 (mitogen-activated protein kinase 8 interacting protein 2)
- Mapk8ip3 (mitogen-activated protein kinase 8 interacting protein 3)
- Mapk9 (mitogen-activated protein kinase 9)
- Mapkapk2 (MAPK activated protein kinase 2)
- Mapkapk3 (MAPK activated protein kinase 3)
- Mapkapk5 (MAPK activated protein kinase 5)
- Mknk1 (MAPK interacting serine/threonine kinase 1)
- Mknk2 (MAPK interacting serine/threonine kinase 2)
- Nras (NRAS proto-oncogene, GTPase)
- Pebp1 (phosphatidylethanolamine binding protein 1)
- Ppm1d (protein phosphatase, Mg2+/Mn2+ dependent 1D)
- Prkcd (protein kinase C delta)
- Ptk2b (protein tyrosine kinase 2 beta)
- Rac1 (Rac family small GTPase 1)
- Raf1 (Raf-1 proto-oncogene, serine/threonine kinase)
- Rapgef1 (Rap guanine nucleotide exchange factor 1)
- Rps6ka1 (ribosomal protein S6 kinase A1)
- Rps6ka2 (ribosomal protein S6 kinase A2)
- Rps6ka3 (ribosomal protein S6 kinase A3)
- Rps6ka4 (ribosomal protein S6 kinase A4)
- Rps6ka5 (ribosomal protein S6 kinase A5)
- Rps6ka6 (ribosomal protein S6 kinase A6)
- S1pr1 (sphingosine-1-phosphate receptor 1)
- Sh2d2a (SH2 domain containing 2A)
- Smad1 (SMAD family member 1)
- Spag9 (sperm associated antigen 9)
- Tab1 (TGF-beta activated kinase 1 (MAP3K7) binding protein 1)
- Tab2 (TGF-beta activated kinase 1 (MAP3K7) binding protein 2)
- Taok1 (TAO kinase 1)
- Taok2 (TAO kinase 2)
- Taok3 (TAO kinase 3)
- Traf2 (TNF receptor associated factor 2)
- Traf6 (TNF receptor associated factor 6)
- Wnk1 (WNK lysine deficient protein kinase 1)
